XMP biosynthesis via de novo pathway in Photobacterium chitinilyticum

Class: Purine metabolism. Proteins placed by automatic annotation (unreviewed entries).

Sub-pathway: XMP from IMP
Step 1 of 1: IMP dehydrogenase (EC 1.1.1.205). Genes: guaB (EDI28_20795, A0A3S3QQT5)
  IMP + NAD(+) + H2O = XMP + NADH + H(+) [RHEA:11708]
